One subsystem of Path2Models BMID000000141272, a genome-scale metabolic model of Nitrosopumilus maritimus (strain SCM1): 6 reactions and 10 genes.
The model assigns no subsystems; reactions are grouped by the KEGG pathway of their KEGG reaction, so a group may be only a fragment of its pathway. Arrows are two-way because the pipeline did not curate directions.

1. 1D-myo-inositol-3-phosphate lyase (isomerizing), EC 5.5.1.4
   beta-D-glucose 6-phosphate(2-) <-> 1D-myo-inositol 3-phosphate(2-)  (intracellular)
   Genes: NMAR_RS03475 or MetaCyc_GI3J_674_MONOMER

2. 1D-myo-Inositol 3-phosphate phosphohydrolase, EC 3.1.3.25
   H2O + 1D-myo-inositol 3-phosphate(2-) <-> myo-inositol + phosphate  (intracellular)
   Genes: NMAR_RS01425 or MetaCyc_GI3J_24_MONOMER

3. dTDP-4-dehydro-6-deoxy-D-glucose 3,5-epimerase, EC 5.1.3.13
   dTDP-4-dehydro-6-deoxy-L-mannose(2-) <-> dTDP-4-dehydro-6-deoxy-alpha-D-glucose  (intracellular)
   Genes: NMAR_RS00750

4. dTDPglucose 4,6-hydro-lyase, EC 4.2.1.46
   H2O + dTDP-4-dehydro-6-deoxy-alpha-D-glucose <-> dTDP-alpha-D-glucose  (intracellular)
   Genes: rfbB or MetaCyc_GI3J_128_MONOMER

5. dTTP:alpha-D-glucose-1-phosphate thymidylyltransferase, EC 2.7.7.24, 2.7.7.33
   H(+) + diphosphate(3-) + dTDP-alpha-D-glucose <-> H(+) + dTTP(3-) + alpha-D-glucose 1-phosphate(2-)  (intracellular)
   Genes: NMAR_RS00645 or MetaCyc_GI3J_127_MONOMER

6. alpha-D-Glucose 1-phosphate 1,6-phosphomutase, EC 5.4.2.2, 5.4.2.5
   beta-D-glucose 6-phosphate(2-) <-> alpha-D-glucose 1-phosphate(2-)  (intracellular)
   Genes: glmM

Subsystem: Streptomycin biosynthesis